Pathway: Carotenoid biosynthesis - Halapricum desulfuricans
KEGG pathway hds00906
Organism: Halapricum desulfuricans (Prokaryotes > Archaea > Methanobacteriota > Halapricum)
The steps and any description are KEGG's general ones. This genome's genes are matched to them by orthology.
Class: Metabolism > Metabolism of terpenoids and polyketides

Bacterioruberin biosynthesis, archaea, lycopene => bacterioruberin (module M01041, complete in this genome)
(1) Lycopene => Dihydroisopentenyldehydrorhodopin. Dimethylallyl diphosphate + Lycopene + H2O <=> Dihydroisopentenyldehydrorhodopin + Diphosphate (R12285, EC 2.5.1.150). Catalysed by lycopene elongase/hydratase (dihydrobisanhydrobacterioruberin-forming): ubiA (HSR122_2629).
(2) Dihydroisopentenyldehydrorhodopin => Isopentenyldehydrorhodopin. Dihydroisopentenyldehydrorhodopin + Acceptor <=> Isopentenyldehydrorhodopin + Reduced acceptor (R12708, EC 1.3.99.37). Catalysed by 1-hydroxy-2-isopentenylcarotenoid 3,4-desaturase: HSR122_0174, HSR122_2630.
(3) Isopentenyldehydrorhodopin => Dihydrobisanhydrobacterioruberin. Dimethylallyl diphosphate + Isopentenyldehydrorhodopin + H2O <=> Dihydrobisanhydrobacterioruberin + Diphosphate (R12286, EC 2.5.1.150). Catalysed by lycopene elongase/hydratase (dihydrobisanhydrobacterioruberin-forming): ubiA.
(4) Dihydrobisanhydrobacterioruberin => Bisanhydrobacterioruberin. Dihydrobisanhydrobacterioruberin + Acceptor <=> Bisanhydrobacterioruberin + Reduced acceptor (R12709, EC 1.3.99.37). Catalysed by 1-hydroxy-2-isopentenylcarotenoid 3,4-desaturase: HSR122_0174, HSR122_2630.
(5) Bisanhydrobacterioruberin => Monoanhydrobacterioruberin. Monoanhydrobacterioruberin <=> Bisanhydrobacterioruberin + H2O (R12712, EC 4.2.1.161). Catalysed by bisanhydrobacterioruberin hydratase: HSR122_2628.
(6) Monoanhydrobacterioruberin => Bacterioruberin. Bacterioruberin <=> Monoanhydrobacterioruberin + H2O (R12711, EC 4.2.1.161). Catalysed by bisanhydrobacterioruberin hydratase: HSR122_2628.

Zeaxanthin biosynthesis, lycopene => beta-carotene => zeaxanthin (module M01045, partly present)
(1) Lycopene <=> gamma-Carotene (R05341, EC 5.5.1.19). Catalysed by lycopene beta-cyclase: HSR122_2590.
(2) gamma-Carotene <=> beta-Carotene (R03824, EC 5.5.1.19). Catalysed by lycopene beta-cyclase: HSR122_2590.
(3) beta-Carotene => beta-Cryptoxanthin. Reaction R07558. No gene is listed for this step.
(4) beta-Cryptoxanthin => Zeaxanthin. Reaction R07559. No gene is listed for this step.

Further reactions
Geranylgeranyl diphosphate => Prephytoene diphosphate. 2 Geranylgeranyl diphosphate <=> Diphosphate + Prephytoene diphosphate (R02065, EC 2.5.1.32). Catalysed by 15-cis-phytoene synthase: erg9 (HSR122_1469).
Prephytoene diphosphate => 15-cis-Phytoene. Prephytoene diphosphate <=> Diphosphate + 15-cis-Phytoene (R04218, EC 2.5.1.32). Catalysed by 15-cis-phytoene synthase: erg9.
Prephytoene diphosphate => 15-cis-Phytoene. Prephytoene diphosphate <=> all-trans-Phytoene + Diphosphate (R07270, EC 2.5.1.32). Catalysed by 15-cis-phytoene synthase: erg9.

Modules complete in this genome
Bacterioruberin biosynthesis, archaea, lycopene => bacterioruberin (M01041)
